St8sia1
Organism: Mus musculus (translated from human by orthology)
Evidence: text mining, prediction, high-throughput screens or automatic expansion of pathway diagrams; not curated as such by hand
Identifier: Q64687
Protein name: Alpha-N-acetylneuraminide alpha-2,8-sialyltransferase

Text-mined or predicted regulation:
- Esr1 (Estrogen receptor) induces transcription of St8sia1 [ExTRI; PMID 23626833]
- Rela (Transcription factor p65) induces transcription of St8sia1 [ExTRI; PMID 23626833]
- Sp1 induces transcription of St8sia1 [ExTRI; PMID 11098147]
- Transcription factors without a cited paper, each regulates transcription of St8sia1: Ctcf, E2f1, Egr1, Foxa1, Gata2, Gata3, Mitf, Tal1, Tfap2c, Tp53 [PAZAR, DoRothEA confidence D]; Hif1a, Hoxb13, Lyl1, Nfkb1, Nr4a1, Otx2, Smad1, Smad4, Spib [ReMap, DoRothEA confidence D]; Spi1 [PAZAR, ReMap, DoRothEA confidence B]